MapMan bin: Multi-process regulation > Programmed Cell Death (PCD) system > BON-interacting PCD co-suppressor (BAP)
Species: Elaeis guineensis
Database: MapMan bin assignment (PLAZA 5.0)
Identifier: 27.2.6
Parent bin: Multi-process regulation > Programmed Cell Death (PCD) system

Genes assigned to this bin (1):
- p5.00_sc07837_p0001
